Glycerol fermentation in Venustampulla echinocandica

Class: Polyol metabolism. Proteins placed by automatic annotation (unreviewed entries).

Sub-pathway: glycerone phosphate from glycerol (oxidative route)
Step 2 of 2: glycerone kinase (EC 2.7.1.29); triokinase (EC 2.7.1.28). Genes: BP5553_03776 (A0A370TV88), BP5553_01531 (A0A370U1A1)
  dihydroxyacetone + ATP = dihydroxyacetone phosphate + ADP + H(+) [RHEA:15773]
  D-glyceraldehyde + ATP = D-glyceraldehyde 3-phosphate + ADP + H(+) [RHEA:13941]
